Organism: marine gamma proteobacterium HTCC2143. Proteins placed by automatic annotation (unreviewed entries).

Sub-pathway: phosphatidylglycerol from CDP-diacylglycerol
Step 2 of 2: phosphatidylglycerophosphatase (EC 3.1.3.27). Genes: GP2143_12506 (A0Y7H1)
  a 1,2-diacyl-sn-glycero-3-phospho-(1'-sn-glycero-3'-phosphate) + H2O = a 1,2-diacyl-sn-glycero-3-phospho-(1'-sn-glycerol) + phosphate [RHEA:33751]

Pathway: phosphatidylglycerol biosynthesis (phospholipid metabolism) in marine gamma proteobacterium HTCC2143.
